Phosphatidylcholine biosynthesis in Theobroma umbraticum

Class: Phospholipid metabolism. Proteins placed by automatic annotation (unreviewed entries).

Member: phosphatidyl-N-methylethanolamine N-methyltransferase (EC 2.1.1.71). Genes: LOC110427296 (A0A6J1BGA1)
  a 1,2-diacyl-sn-glycero-3-phospho-N-methylethanolamine + S-adenosyl-L-methionine = a 1,2-diacyl-sn-glycero-3-phospho-N,N-dimethylethanolamine + S-adenosyl-L-homocysteine + H(+) [RHEA:32735]
  a 1,2-diacyl-sn-glycero-3-phospho-N,N-dimethylethanolamine + S-adenosyl-L-methionine = a 1,2-diacyl-sn-glycero-3-phosphocholine + S-adenosyl-L-homocysteine + H(+) [RHEA:32739]
Other members. Genes: LOC110411964 (A0A6J0ZTA8)
